Coenzyme A biosynthesis in Algimonas arctica

Class: Cofactor biosynthesis. Proteins placed by automatic annotation (unreviewed entries).

Sub-pathway: CoA from (R)-pantothenate
Step 1 of 5: pantothenate kinase (EC 2.7.1.33). Genes: coaX (GCM10009069_12380, A0A8J3G1Y6)
  (R)-pantothenate + ATP = (R)-4'-phosphopantothenate + ADP + H(+) [RHEA:16373]
Step 3 of 5: phosphopantothenoylcysteine decarboxylase (EC 4.1.1.36); phosphopantothenate--cysteine ligase (CTP) (EC 6.3.2.5). Genes: coaBC (GCM10009069_19780, A0A8J3G2U9)
  N-[(R)-4-phosphopantothenoyl]-L-cysteine + H(+) = (R)-4'-phosphopantetheine + CO2 [RHEA:16793]
  (R)-4'-phosphopantothenate + L-cysteine + CTP = N-[(R)-4-phosphopantothenoyl]-L-cysteine + CMP + diphosphate + H(+) [RHEA:19397]
Step 4 of 5: pantetheine-phosphate adenylyltransferase (EC 2.7.7.3). Genes: coaD (GCM10009069_25550, A0A8J3CS30)
  (R)-4'-phosphopantetheine + ATP + H(+) = 3'-dephospho-CoA + diphosphate [RHEA:19801]
Step 5 of 5: dephospho-CoA kinase (EC 2.7.1.24). Genes: coaE (GCM10009069_07320, A0A8J3G1K4)
  3'-dephospho-CoA + ATP = ADP + CoA + H(+) [RHEA:18245]
